A KEGG organism pathway
Organism: Rhodomicrobium vannielii (Prokaryotes > Bacteria > Alphaproteobacteria > Rhodomicrobium)
Genes are placed on KEGG's reference pathway by orthology. The organism may not use every step.

## Reaction sequence 1 (genes listed for only part of it)
1) Chorismate <=> 4-Hydroxybenzoate. Reaction R01302. No gene is listed for this step.
2) 4-Hydroxybenzoate + all-trans-Polyprenyl diphosphate => 4-Hydroxy-3-polyprenylbenzoate. all-trans-Polyprenyl diphosphate + 4-Hydroxybenzoate <=> 4-Hydroxy-3-polyprenylbenzoate + Diphosphate (R05000, EC 2.5.1.39). Catalysed by 4-hydroxybenzoate polyprenyltransferase: Rvan_1733.
3) 4-Hydroxy-3-polyprenylbenzoate => 2-Polyprenylphenol. Reaction R04985. No gene is listed for this step.
4) 2-Polyprenylphenol => 2-Polyprenyl-6-hydroxyphenol. 2-Polyprenylphenol + Prephenate + Acceptor <=> 2-Polyprenyl-6-hydroxyphenol + Phenylpyruvate + CO2 + Reduced acceptor (R13439, EC 1.97.1.15). Catalysed by 2-(all-trans-polyprenyl)phenol 6-hydroxylase (prephenate) UbiU: Rvan_2940; 2-(all-trans-polyprenyl)phenol 6-hydroxylase (prephenate) UbiV: Rvan_2941.
5) 2-Polyprenyl-6-hydroxyphenol => 2-Polyprenyl-6-methoxyphenol. 2-Polyprenyl-6-hydroxyphenol + S-Adenosyl-L-methionine <=> 2-Polyprenyl-6-methoxyphenol + S-Adenosyl-L-homocysteine (R08769, EC 2.1.1.222). Catalysed by 2-polyprenyl-6-hydroxyphenyl methylase / 3-demethylubiquinone-9 3-methyltransferase: Rvan_2734.
6) 2-Polyprenyl-6-methoxyphenol => 2-Methoxy-6-all-trans-polyprenyl-1,4-benzoquinol. 2-Polyprenyl-6-methoxyphenol + Prephenate + Acceptor <=> 2-Methoxy-6-all-trans-polyprenyl-1,4-benzoquinol + Phenylpyruvate + CO2 + Reduced acceptor (R13440, EC 1.97.1.15). Catalysed by 2-(all-trans-polyprenyl)phenol 6-hydroxylase (prephenate) UbiU: Rvan_2940; 2-(all-trans-polyprenyl)phenol 6-hydroxylase (prephenate) UbiV: Rvan_2941.
7) 2-Methoxy-6-all-trans-polyprenyl-1,4-benzoquinol => 5-Methoxy-2-methyl-3-(all-trans-polyprenyl)benzene-1,4-diol. S-Adenosyl-L-methionine + 2-Methoxy-6-all-trans-polyprenyl-1,4-benzoquinol <=> S-Adenosyl-L-homocysteine + 5-Methoxy-2-methyl-3-(all-trans-polyprenyl)benzene-1,4-diol (R09737, EC 2.1.1.201). Catalysed by demethylmenaquinone methyltransferase / 2-methoxy-6-polyprenyl-1,4-benzoquinol methylase: Rvan_3543.
8) 5-Methoxy-2-methyl-3-(all-trans-polyprenyl)benzene-1,4-diol => 3-Demethylubiquinol. 5-Methoxy-2-methyl-3-(all-trans-polyprenyl)benzene-1,4-diol + Prephenate + Acceptor <=> 3-Demethylubiquinol + Phenylpyruvate + CO2 + Reduced acceptor (R13441, EC 1.97.1.15). Catalysed by 2-(all-trans-polyprenyl)phenol 6-hydroxylase (prephenate) UbiU: Rvan_2940; 2-(all-trans-polyprenyl)phenol 6-hydroxylase (prephenate) UbiV: Rvan_2941.
9) 3-Demethylubiquinol => Ubiquinol. S-Adenosyl-L-methionine + 3-Demethylubiquinol <=> S-Adenosyl-L-homocysteine + Ubiquinol (R12657, EC 2.1.1.64). Catalysed by 2-polyprenyl-6-hydroxyphenyl methylase / 3-demethylubiquinone-9 3-methyltransferase: Rvan_2734.

## Further reactions
Demethylmenaquinol => Menaquinol. Demethylmenaquinol + S-Adenosyl-L-methionine <=> Menaquinol + S-Adenosyl-L-homocysteine (R09736, EC 2.1.1.163). Catalysed by demethylmenaquinone methyltransferase / 2-methoxy-6-polyprenyl-1,4-benzoquinol methylase: Rvan_3543.
2-Polyprenyl-6-methoxyphenol => 2-Methoxy-6-all-trans-polyprenyl-1,4-benzoquinol. 2-Polyprenyl-6-methoxyphenol + Oxygen <=> 2-Methoxy-6-all-trans-polyprenyl-1,4-benzoquinol + H2O (R12658, EC 1.14.13.-). Catalysed by 2-octaprenyl-6-methoxyphenol hydroxylase: Rvan_0136, Rvan_3547.
2-Polyprenyl-6-methoxyphenol + Oxygen <=> 2-Polyprenyl-6-methoxy-1,4-benzoquinone + H2O (R08773, EC 1.14.13.-). Catalysed by 2-octaprenyl-6-methoxyphenol hydroxylase: Rvan_0136, Rvan_3547.
2-Polyprenyl-6-methoxy-1,4-benzoquinone + S-Adenosyl-L-methionine <=> 2-Polyprenyl-3-methyl-6-methoxy-1,4-benzoquinone + S-Adenosyl-L-homocysteine (R08774). Catalysed by demethylmenaquinone methyltransferase / 2-methoxy-6-polyprenyl-1,4-benzoquinol methylase: Rvan_3543.

## Other genes on the map
Rvan_2939: hypothetical protein [K24843]

This pathway is Ubiquinone and other terpenoid-quinone biosynthesis - Rhodomicrobium vannielii.
KEGG pathway rva00130
Class: Metabolism > Metabolism of cofactors and vitamins

Ubiquinone (UQ), also called coenzyme Q, and plastoquinone (PQ) are electron carriers in oxidative phosphorylation and photosynthesis, respectively. The quinoid nucleus of ubiquinone is derived from the shikimate pathway; 4-hydroxybenzoate is directly formed from chorismate in bacteria, while it can be formed from either chorismate or tyrosine in yeast. The following biosynthesis of terpenoid moiety involves reactions of prenylation, decarboxylation, and three hydroxylations alternating with three methylations. The order of these reactions are somewhat different between bacteria and yeast. Phylloquinone (vitamin K1), menaquinone (vitamin K2), and tocopherol (vitamin E) are fat-soluble vitamins. Phylloquinone is a compound present in all photosynthetic plants serving as a cofactor for photosystem I-mediated electron transport. Menaquinone is an obligatory component of the electron-transfer pathway in bacteria.
